Tetrahydrofolate interconversion in Helicobacter enhydrae

Class: One-carbon metabolism. Proteins placed by automatic annotation (unreviewed entries).

Member: glycine hydroxymethyltransferase (EC 2.1.2.1). Genes: glyA (BBW65_07295, A0A1B1U7E7)
  (6R)-5,10-methylene-5,6,7,8-tetrahydrofolate + glycine + H2O = (6S)-5,6,7,8-tetrahydrofolate + L-serine [RHEA:15481]
Member: methenyltetrahydrofolate cyclohydrolase (EC 3.5.4.9); methylenetetrahydrofolate dehydrogenase (NADP(+)) (EC 1.5.1.5). Genes: folD (BBW65_00780, A0A1B1U3V5)
  (6R)-5,10-methenyltetrahydrofolate + H2O = (6R)-10-formyltetrahydrofolate + H(+) [RHEA:23700]
  (6R)-5,10-methylene-5,6,7,8-tetrahydrofolate + NADP(+) = (6R)-5,10-methenyltetrahydrofolate + NADPH [RHEA:22812]
